Guanine degradation in Aphanomyces astaci

Class: Purine metabolism. Proteins placed by automatic annotation (unreviewed entries).

Other members. Genes: B5M09_000970 (A0A425D7V2)
